A KEGG organism pathway
Organism: Psychrosphaera ytuae (Prokaryotes > Bacteria > other Gammaproteobacteria > Psychrosphaera)
Projected from a reference pathway through KEGG orthologs, so not all of it need apply to this organism.

## Reaction sequence 1
(1) Phosphatidate => CDP-diacylglycerol. CTP + Phosphatidate <=> Diphosphate + CDP-diacylglycerol (R01799, EC 2.7.7.41). Catalysed by phosphatidate cytidylyltransferase: J1N51_04870.
(2) CDP-diacylglycerol => Phosphatidylserine. CDP-diacylglycerol + L-Serine <=> CMP + Phosphatidylserine (R01800, EC 2.7.8.8). Catalysed by CDP-diacylglycerol---serine O-phosphatidyltransferase: pssA (J1N51_02365); CDP-diacylglycerol---serine O-phosphatidyltransferase: pssA (J1N51_14270).
(3) Phosphatidylserine => Phosphatidylethanolamine. Phosphatidylserine <=> Phosphatidylethanolamine + CO2 (R02055, EC 4.1.1.65). Catalysed by phosphatidylserine decarboxylase: psd (J1N51_07805).

## Further reactions
* 1,2-Diacyl-sn-glycerol => Phosphatidate. ATP + 1,2-Diacyl-sn-glycerol <=> ADP + Phosphatidate (R02240, EC 2.7.1.107). Catalysed by diacylglycerol kinase (ATP): J1N51_09655.
* Phosphatidylcholine => 1-Acyl-sn-glycero-3-phosphocholine. Phosphatidylcholine + H2O <=> 1-Acyl-sn-glycero-3-phosphocholine + Fatty acid (R01315, EC 3.1.1.4). Catalysed by phospholipase A1/A2: J1N51_03575, J1N51_12590.
* Phosphatidylcholine => 2-Acyl-sn-glycero-3-phosphocholine. Phosphatidylcholine + H2O <=> 2-Acyl-sn-glycero-3-phosphocholine + Fatty acid (R01316, EC 3.1.1.32). Catalysed by phospholipase A1/A2: J1N51_03575, J1N51_12590.
* sn-Glycero-3-phosphocholine => sn-Glycerol 3-phosphate + Choline. sn-Glycero-3-phosphocholine + H2O <=> Choline + sn-Glycerol 3-phosphate (R01030, EC 3.1.4.46). Catalysed by glycerophosphoryl diester phosphodiesterase: J1N51_07725, J1N51_07815.
* sn-Glycerol 3-phosphate <=> Glycerone phosphate. sn-Glycerol 3-phosphate + NAD+ <=> Glycerone phosphate + NADH + H+ (R00842, EC 1.1.1.94). Catalysed by glycerol-3-phosphate dehydrogenase (NAD(P)+): gpsA (J1N51_07505).
* 1-Acyl-sn-glycerol 3-phosphate => Phosphatidate. Phosphatidate + CoA <=> 1-Acyl-sn-glycerol 3-phosphate + Acyl-CoA (R02241, EC 2.3.1.51). Catalysed by 1-acyl-sn-glycerol-3-phosphate acyltransferase: J1N51_05760.
* sn-Glycerol 3-phosphate <=> Glycerone phosphate. sn-Glycerol 3-phosphate + NADP+ <=> Glycerone phosphate + NADPH + H+ (R00844, EC 1.1.1.94). Catalysed by glycerol-3-phosphate dehydrogenase (NAD(P)+): gpsA.
* sn-Glycerol 3-phosphate => 1-Acyl-sn-glycerol 3-phosphate. sn-Glycerol 3-phosphate + Acyl-CoA <=> 1-Acyl-sn-glycerol 3-phosphate + CoA (R00851, EC 2.3.1.15). Catalysed by glycerol-3-phosphate O-acyltransferase: plsB (J1N51_09780).
* sn-Glycerol 3-phosphate => 1-Acyl-sn-glycerol 3-phosphate. Acyl phosphate + sn-Glycerol 3-phosphate <=> 1-Acyl-sn-glycerol 3-phosphate + Orthophosphate (R12241, EC 2.3.1.275). Catalysed by acyl phosphate:glycerol-3-phosphate acyltransferase: plsY (J1N51_13055).
* Phosphatidylserine => 2-Acyl-sn-glycero-3-phosphoserine. Phosphatidylserine + H2O <=> 2-Acyl-sn-glycero-3-phosphoserine + Fatty acid (R04034, EC 3.1.1.32). Catalysed by phospholipase A1/A2: J1N51_03575, J1N51_12590.
* Phosphatidylethanolamine => 1-Acyl-sn-glycero-3-phosphoethanolamine. Phosphatidylethanolamine + H2O <=> 1-Acyl-sn-glycero-3-phosphoethanolamine + Fatty acid (R02053, EC 3.1.1.4). Catalysed by phospholipase A1/A2: J1N51_03575, J1N51_12590.
* sn-Glycero-3-phosphoethanolamine => Ethanolamine + sn-Glycerol 3-phosphate. sn-Glycero-3-phosphoethanolamine + H2O <=> Ethanolamine + sn-Glycerol 3-phosphate (R01470, EC 3.1.4.46). Catalysed by glycerophosphoryl diester phosphodiesterase: J1N51_07725, J1N51_07815.
* Phosphatidylethanolamine => 2-Acyl-sn-glycero-3-phosphoethanolamine. Phosphatidylethanolamine + H2O <=> 2-Acyl-sn-glycero-3-phosphoethanolamine + Fatty acid (R02054, EC 3.1.1.32). Catalysed by phospholipase A1/A2: J1N51_03575, J1N51_12590.
* CDP-diacylglycerol => Phosphatidylglycerophosphate. CDP-diacylglycerol + sn-Glycerol 3-phosphate <=> CMP + Phosphatidylglycerophosphate (R01801, EC 2.7.8.5). Catalysed by CDP-diacylglycerol---glycerol-3-phosphate 3-phosphatidyltransferase: pgsA (J1N51_14515).
* Phosphatidylglycerophosphate => Phosphatidylglycerol. Phosphatidylglycerophosphate + H2O <=> Phosphatidylglycerol + Orthophosphate (R02029, EC 3.1.3.27). Catalysed by phosphatidylglycerophosphatase A: J1N51_14260.

## Other genes on the map
* J1N51_11600: alpha/beta fold hydrolase [K01048; EC 3.1.1.5]

This pathway is Glycerophospholipid metabolism - Psychrosphaera ytuae.
KEGG pathway psym00564
Class: Metabolism > Lipid metabolism

## Modules complete in this genome
* Phosphatidylethanolamine (PE) biosynthesis, PA => PS => PE (M00093)
